Organism: Quisquiliibacterium transsilvanicum. Proteins placed by automatic annotation (unreviewed entries).

Member: 3-deoxy-8-phosphooctulonate synthase (EC 2.5.1.55). Genes: kdsA (HNQ70_003745, A0A7W8HKE7)
  D-arabinose 5-phosphate + phosphoenolpyruvate + H2O = 3-deoxy-alpha-D-manno-2-octulosonate-8-phosphate + phosphate [RHEA:14053]

Pathway: lipopolysaccharide biosynthesis (bacterial outer membrane biogenesis) in Quisquiliibacterium transsilvanicum.
